Organism: Marchantia polymorpha
Source: MpolymorphaCyc enzyme list, placed on PMN pathways by enzyme name (computationally predicted pathway/genome database)

Reactions in order:
1. L-homoserine + ATP => H+ + O-phospho-L-homoserine + ADP (EC 2.7.1.39)
   enzyme: homoserine kinase, encoded by Mapoly0173s0009
2. L-cysteine + O-phospho-L-homoserine => L-cystathionine + phosphate (EC 2.5.1.48)
   no enzyme is linked to this step in the database
3. L-cystathionine => 2-aminoprop-2-enoate + L-homocysteine (EC 4.4.1.8)
   no enzyme is linked to this step in the database
4. 2-aminoprop-2-enoate => 2-iminopropanoate (spontaneous)
5. 2-iminopropanoate + H2O => pyruvate + ammonium (EC 3.5.99.10; spontaneous)
   enzyme: 2-iminopropanoate deaminase, encoded by Mapoly0108s0009
6. 5-methyltetrahydropteroyl tri-L-glutamate + L-homocysteine => tetrahydropteroyl tri-L-glutamate + L-methionine (EC 2.1.1.14)
   enzyme: cobalamin-independent homocysteine transmethylase, encoded by Mapoly0028s0065, Mapoly0005s0150, Mapoly0158s0006
   follows step 3

Genes (5): Mapoly0173s0009, Mapoly0108s0009, Mapoly0028s0065, Mapoly0005s0150, Mapoly0158s0006

The pathway described above is: L-methionine biosynthesis II (plants)

Identifier: PWY-702
Synonyms: L-methionine biosynthesis via O-phospho-homoserine
Pathway class: L-methionine De Novo Biosynthesis
Part of: superpathway of L-lysine, L-threonine and L-methionine biosynthesis II
Evidence in the reference record: computational

Summary (from the reference record of this pathway):
Methionine biosynthesis in plants differs from that in microorganisms. O-phospho-homoserine, instead of O-succinyl-homoserine, is the intermediate converting homoserine to cystathionine. Plants can utilize 5-methyltetrahydropteroyltriglutamate, S-methylmethionine, and S-adenosylmethionine as methyl donors in converting homocysteine to methionine.
